Pathway: Retinol metabolism - Panulirus ornatus (ornate spiny lobster)
KEGG pathway porn00830
Organism: Panulirus ornatus (ornate spiny lobster) (Eukaryotes > Animals > other Arthropods > Crustaceans)
The steps and any description are KEGG's general ones. This genome's genes are matched to them by orthology.
Only part of this genome's gene assignments is listed here.
Class: Metabolism > Metabolism of cofactors and vitamins

Reactions:
- Retinoate => all-trans-Retinoyl-beta-glucuronide. Retinoate + UDP-glucuronate <=> all-trans-Retinoyl-beta-glucuronide + UDP (R02902, EC 2.4.1.17). Catalysed by glucuronosyltransferase: 139760160, 139761727.
- Retinoate => all-trans-18-Hydroxyretinoic acid. Retinoate + [Reduced NADPH---hemoprotein reductase] + Oxygen <=> all-trans-18-Hydroxyretinoic acid + [Oxidized NADPH---hemoprotein reductase] + H2O (R08390, EC 1.14.14.1). Catalysed by cytochrome P450 family 3 subfamily A: 139759985.
- Retinoate => all-trans-5,6-Epoxyretinoic acid. Retinoate + NADPH + H+ + Oxygen <=> all-trans-5,6-Epoxyretinoic acid + NADP+ + H2O (R08391, EC 1.14.14.1). Catalysed by cytochrome P450 family 3 subfamily A: 139759985.
- Retinoate => all-trans-4-Hydroxyretinoic acid. Retinoate + [Reduced NADPH---hemoprotein reductase] + Oxygen <=> all-trans-4-Hydroxyretinoic acid + [Oxidized NADPH---hemoprotein reductase] + H2O (R08392, EC 1.14.14.1). Catalysed by cytochrome P450 family 3 subfamily A: 139759985.
- 11-cis-Retinol => 11-cis-Retinyl palmitate. Palmitoyl-CoA + 11-cis-Retinol <=> CoA + 11-cis-Retinyl palmitate (R08381, EC 2.3.1.76). Catalysed by diacylglycerol O-acyltransferase 1: mdy (139754507).
- 9-cis-Retinol <=> 9-cis-Retinal. 9-cis-Retinol + NADP+ <=> 9-cis-Retinal + NADPH + H+ (R08383, EC 1.1.1.-). Catalysed by dehydrogenase/reductase SDR family member 4: 139764400.
- Retinol <=> Retinal. Retinol + NAD+ <=> Retinal + NADH + H+ (R02124, EC 1.1.1.1). Catalysed by S-(hydroxymethyl)glutathione dehydrogenase / alcohol dehydrogenase: Fdh (139747234).
- Retinol => Retinyl ester. Acyl-CoA + Retinol <=> CoA + Retinyl ester (R02366, EC 2.3.1.76). Catalysed by diacylglycerol O-acyltransferase 1: mdy.
- Retinol <=> Retinyl palmitate. Palmitoyl-CoA + Retinol <=> CoA + Retinyl palmitate (R02367, EC 2.3.1.76). Catalysed by diacylglycerol O-acyltransferase 1: mdy.
- Retinol => all-trans-13,14-Dihydroretinol. all-trans-13,14-Dihydroretinol + Acceptor <=> Retinol + Reduced acceptor (R07163, EC 1.3.99.23). Catalysed by all-trans-retinol 13,14-reductase: 139746842.
- Retinol <=> Retinal. Retinol + NADP+ <=> Retinal + NADPH + H+ (R08379, EC 1.1.1.300). Catalysed by dehydrogenase/reductase SDR family member 4: 139764400; retinol dehydrogenase 13: 139745807.
